EMBL GEMs Acinetobacter parvus DSM 16617 CIP 108168: Valine, leucine, and isoleucine metabolism
Organism: Acinetobacter parvus DSM 16617 CIP 108168
18 reactions and 14 genes.
The model file names no subsystems; reactions are grouped by the subsystem or pathway that their identifiers have in BiGG, VMH, KEGG or MetaCyc, so a group may be only a fragment of its pathway.

reaction | equation | compartment | EC | gene rule | PMID
3HBCOAHL: 3-hydroxyisobutyryl-CoA hydrolase | H2O + (S)-3-Hydroxyisobutyryl-CoA => CoA + H+ + 3-Hydroxy-2-methylpropanoate | cytosol | 3.1.2.4 | ACFPRF_RS09895 | -
HIBDkt: 3-hydroxyisobutyrate dehydrogenase | NAD+ + 3-Hydroxy-2-methylpropanoate => H+ + NADH + (S)-Methylmalonate semialdehyde | cytosol | 1.1.1.35 | ACFPRF_RS13940 | -
ACLS: Acetolactate synthase | H+ + 2 Pyruvate => (S)-2-Acetolactate + CO2 | cytosol | 2.2.1.6 | ilvN and ACFPRF_RS09520 | -
KARA1: Ketol-acid reductoisomerase (2,3-dihydroxy-3-methylbutanoate) | (R)-2,3-Dihydroxy-3-methylbutanoate + NADP+ <=> (S)-2-Acetolactate + H+ + NADPH | cytosol | 1.1.1.86 | ilvC | -
ACOADH2: Acyl CoA dehydrogenase  isobutyryl CoA | O2 + 2 Isobutyryl-CoA => 2 H2O + 2 2-Methylprop-2-enoyl-CoA | cytosol | 1.3.99.2 | ACFPRF_RS05165 | -
DHAD1: Dihydroxy-acid dehydratase (2,3-dihydroxy-3-methylbutanoate) | (R)-2,3-Dihydroxy-3-methylbutanoate => 3-Methyl-2-oxobutanoate + H2O | cytosol | 4.2.1.9 | ilvD | -
IPPS: 2-isopropylmalate synthase | 3-Methyl-2-oxobutanoate + Acetyl-CoA + H2O => 3-Carboxy-3-hydroxy-4-methylpentanoate + CoA + H+ | cytosol | 2.3.3.13 | leuA | -
IPPMIb: 2-isopropylmalate hydratase | 2-Isopropylmaleate + H2O <=> 3-Carboxy-3-hydroxy-4-methylpentanoate | cytosol | 4.2.1.33 | leuC and leuD | -
VALTA: Valine transaminase | 2-Oxoglutarate + L-Valine <=> 3-Methyl-2-oxobutanoate + L-Glutamate | cytosol | 2.6.1.6 | ACFPRF_RS04675 | -
ILETA: Isoleucine transaminase | 2-Oxoglutarate + L-Isoleucine <=> (S)-3-Methyl-2-oxopentanoate + L-Glutamate | cytosol | 2.6.1.42 | ACFPRF_RS04675 | -
LEUTAi: Leucine transaminase (irreversible) | 4-Methyl-2-oxopentanoate + L-Glutamate => 2-Oxoglutarate + L-Leucine | cytosol | 2.6.1.67 | ACFPRF_RS07545 or ACFPRF_RS04675 | -
IPMD: 3-isopropylmalate dehydrogenase | 3-Carboxy-2-hydroxy-4-methylpentanoate + NAD+ => 3-Carboxy-4-methyl-2-oxopentanoate + H+ + NADH | cytosol | 1.1.1.85 | leuB | -
OMCDC: 2-Oxo-4-methyl-3-carboxypentanoate decarboxylation | 3-Carboxy-4-methyl-2-oxopentanoate + H+ => 4-Methyl-2-oxopentanoate + CO2 | cytosol | 1.1.1.85 | none (spontaneous) | -
IPPMIa: 3-isopropylmalate dehydratase | 3-Carboxy-2-hydroxy-4-methylpentanoate <=> 2-Isopropylmaleate + H2O | cytosol | 4.2.1.33 | leuC and leuD | -
THRD_L: L-threonine deaminase | L-Threonine => 2-Oxobutanoate + Ammonium | cytosol | 4.3.1.19 | WP_004682066.1 | -
ACHBS: 2-aceto-2-hydroxybutanoate synthase | 2-Oxobutanoate + H+ + Pyruvate => (S)-2-Aceto-2-hydroxybutanoate + CO2 | cytosol | 2.2.1.6 | ilvN and ACFPRF_RS09520 | -
KARA2: Ketol-acid reductoisomerase (2-Acetolactate) | (S)-2-Aceto-2-hydroxybutanoate + H+ + NADPH <=> (R)-2,3-Dihydroxy-3-methylpentanoate + NADP+ | cytosol | 1.1.1.86 | ilvC | -
DHAD2: Dihydroxy-acid dehydratase (2,3-dihydroxy-3-methylpentanoate) | (R)-2,3-Dihydroxy-3-methylpentanoate => (S)-3-Methyl-2-oxopentanoate + H2O | cytosol | 4.2.1.9 | ilvD | -

Genes: ACFPRF_RS09895, ilvN, ACFPRF_RS09520, ACFPRF_RS05165, ilvD, ACFPRF_RS13940, ACFPRF_RS04675, leuB, leuC, leuD, leuA, ilvC, ACFPRF_RS07545, WP_004682066.1